A KEGG organism pathway
Organism: Methylobacterium radiotolerans (Prokaryotes > Bacteria > Alphaproteobacteria > Methylobacterium)
Genes are placed on KEGG's reference pathway by orthology. The organism may not use every step.

## Reactions
Acetyl phosphate <=> Acetate. ATP + Acetate <=> ADP + Acetyl phosphate (R00315, EC 2.7.2.1). Catalysed by acetate kinase: Mrad2831_0422, Mrad2831_2610.
L-Glutamate => 2-Oxoglutarate. L-Glutamate + NAD+ + H2O <=> 2-Oxoglutarate + Ammonia + NADH + H+ (R00243, EC 1.4.1.2). Catalysed by glutamate dehydrogenase: Mrad2831_0077.
Taurine => Sulfoacetaldehyde. Taurine + H2O + 2 Ferricytochrome c <=> Sulfoacetaldehyde + Ammonia + 2 Ferrocytochrome c + 2 H+ (R01685, EC 1.4.2.-). Catalysed by taurine dehydrogenase small subunit: Mrad2831_4758; taurine dehydrogenase large subunit: Mrad2831_4759.
Taurine => 5-L-Glutamyl-taurine. (5-L-Glutamyl)-peptide + Taurine <=> Peptide + 5-L-Glutamyl-taurine (R01687, EC 2.3.2.2). Catalysed by gamma-glutamyltranspeptidase / glutathione hydrolase: Mrad2831_0119, Mrad2831_1522, Mrad2831_5078.

This pathway is Taurine and hypotaurine metabolism - Methylobacterium radiotolerans.
KEGG pathway mrd00430
Class: Metabolism > Metabolism of other amino acids
